Organism: Modestobacter italicus. Proteins placed by automatic annotation (unreviewed entries).

Sub-pathway: AMP from ADP
Step 1 of 1: adenylate kinase (EC 2.7.4.3). Genes: adk (MODMU_2410, I4EWS6), adk (MODMU_4898, I4F3R6)
  AMP + ATP = 2 ADP [RHEA:12973]

Sub-pathway: AMP from adenine
Step 1 of 1: adenine phosphoribosyltransferase (EC 2.4.2.7). Genes: apt (MODMU_3353, I4EZF3)
  AMP + diphosphate = 5-phospho-alpha-D-ribose 1-diphosphate + adenine [RHEA:16609]

Pathway: AMP biosynthesis via salvage pathway (purine metabolism) in Modestobacter italicus.
